Cell wall organisation > callose > callose synthase
Allium sativum, MapMan bin assignment (PLAZA 5.0)

Identifier: 21.7.1
Parent bin: Cell wall organisation > callose

Genes assigned to this bin (18):
- Asa0G03307
- Asa0G04600
- Asa1G04124
- Asa1G04419
- Asa2G04310
- Asa2G07423
- Asa3G01305
- Asa4G03113
- Asa4G05798
- Asa5G05542
- Asa5G05543
- Asa6G03017
- Asa6G04940
- Asa7G03131
- Asa8G02195
- Asa8G02196
- Asa8G04820
- Asa8G06237
